Oxidative phosphorylation in Phaetusa simplex

Class: Energy metabolism. Proteins placed by automatic annotation (unreviewed entries).

Other members. Genes: Cox6a1 (PHASIM_R04316, A0A7L4AMY8), Cox7b (PHASIM_R01762, A0A7L4B013), Cox4i1 (PHASIM_R12570, A0A7L4BFF1), Cox5a (PHASIM_R13703, A0A7L4BHE7), Cox7c (PHASIM_R11378, A0A7L4BP75)
